L-tryptophan biosynthesis in Rugosimonospora africana

Class: Amino-acid biosynthesis. Proteins placed by automatic annotation (unreviewed entries).

Sub-pathway: L-tryptophan from chorismate
Step 1 of 5: anthranilate synthase (EC 4.1.3.27). Genes: trpE (Raf01_72830, A0A8J3QYY2)
  chorismate + L-glutamine = anthranilate + pyruvate + L-glutamate + H(+) [RHEA:21732]
Step 2 of 5: anthranilate phosphoribosyltransferase (EC 2.4.2.18). Genes: trpD_1 (Raf01_63890, A0A8J3QY12), trpD_2 (Raf01_68900, A0A8J3VUI9)
  N-(5-phospho-beta-D-ribosyl)anthranilate + diphosphate = 5-phospho-alpha-D-ribose 1-diphosphate + anthranilate [RHEA:11768]
Step 4 of 5: indole-3-glycerol-phosphate synthase (EC 4.1.1.48). Genes: trpC (Raf01_72850, A0A8J3QYB0)
  1-(2-carboxyphenylamino)-1-deoxy-D-ribulose 5-phosphate + H(+) = (1S,2R)-1-C-(indol-3-yl)glycerol 3-phosphate + CO2 + H2O [RHEA:23476]
Step 5 of 5: tryptophan synthase (EC 4.2.1.20). Genes: trpB (Raf01_72860, A0A8J3QXQ3), trpA_2 (Raf01_73650, A0A8J3R0A0), trpA_1 (Raf01_72870, A0A8J3R0H5), trpB (Raf01_73660, A0A8J3VUT2)
  (1S,2R)-1-C-(indol-3-yl)glycerol 3-phosphate + L-serine = D-glyceraldehyde 3-phosphate + L-tryptophan + H2O [RHEA:10532]
